Target: A6J2U6
Organism: Rattus norvegicus (translated from human by orthology)
Evidence: text mining, prediction, high-throughput screens or automatic expansion of pathway diagrams; not curated as such by hand
Identifier: A6J2U6

Text-mined or predicted regulation:
- Prdm1 induces transcription of A6J2U6 [ExTRI; PMID 16289024]
- Transcription factors without a cited paper, each regulates transcription of A6J2U6: A0A8I5ZMQ8 [PAZAR, DoRothEA confidence D]